Succinyl-CoA degradation in Fusarium mundagurra

Class: Ketone metabolism. Proteins placed by automatic annotation (unreviewed entries).

Sub-pathway: acetoacetyl-CoA from succinyl-CoA
Step 1 of 1: 3-oxoacid CoA-transferase (EC 2.8.3.5). Genes: FMUND_14714 (A0A8H5XU14), FMUND_9476 (A0A8H5YFC2), FMUND_5075 (A0A8H5YTM5), FMUND_2838 (A0A8H5Z3K3)
  a 3-oxo acid + succinyl-CoA = a 3-oxoacyl-CoA + succinate [RHEA:24564]
